# RNA processing > pre-mRNA splicing > U2-type-intron-specific major spliceosome > U2 small nuclear ribonucleoprotein particle (snRNP)

Organism: Micromonas commoda
Source: MapMan bin assignment (PLAZA 5.0)

RNA processing > pre-mRNA splicing > U2-type-intron-specific major spliceosome > U2 small nuclear ribonucleoprotein particle (snRNP) > protein factor (U2A) (1):
MCO10G349

RNA processing > pre-mRNA splicing > U2-type-intron-specific major spliceosome > U2 small nuclear ribonucleoprotein particle (snRNP) > snRNP-associated protein (SR140) (1):
MCO02G189

RNA processing > pre-mRNA splicing > U2-type-intron-specific major spliceosome > U2 small nuclear ribonucleoprotein particle (snRNP) > U2AF pre-RNA splicing auxiliary factor heterodimer (3):
- MCO06G064
- MCO08G156
- MCO09G845

RNA processing > pre-mRNA splicing > U2-type-intron-specific major spliceosome > U2 small nuclear ribonucleoprotein particle (snRNP) > protein factor (U2B) (1):
- MCO13G182

RNA processing > pre-mRNA splicing > U2-type-intron-specific major spliceosome > U2 small nuclear ribonucleoprotein particle (snRNP) > splicing factor 3A complex (3):
- MCO06G134
- MCO12G316
- MCO08G102

RNA processing > pre-mRNA splicing > U2-type-intron-specific major spliceosome > U2 small nuclear ribonucleoprotein particle (snRNP) > splicing factor 3B complex (6):
MCO09G793, MCO05G100, MCO09G487, MCO15G700, MCO14G333, MCO05G316

RNA processing > pre-mRNA splicing > U2-type-intron-specific major spliceosome > U2 small nuclear ribonucleoprotein particle (snRNP) > pre-mRNA splicing factor (PHF5) (1):
- MCO01G390

RNA processing > pre-mRNA splicing > U2-type-intron-specific major spliceosome > U2 small nuclear ribonucleoprotein particle (snRNP) > pre-mRNA splicing factor (SPF30) (1):
MCO12G229

RNA processing > pre-mRNA splicing > U2-type-intron-specific major spliceosome > U2 small nuclear ribonucleoprotein particle (snRNP) > pre-mRNA splicing factor (SPF31) (1):
- MCO03G485

RNA processing > pre-mRNA splicing > U2-type-intron-specific major spliceosome > U2 small nuclear ribonucleoprotein particle (snRNP) > pre-mRNA splicing factor (SFPS/DRT111) (1):
MCO12G324

RNA processing > pre-mRNA splicing > U2-type-intron-specific major spliceosome > U2 small nuclear ribonucleoprotein particle (snRNP) > pre-mRNA splicing factor (SF1) (3):
- MCO02G211
- MCO03G145
- MCO16G068

Identifier: 16.2.1.2
Parent bin: RNA processing > pre-mRNA splicing > U2-type-intron-specific major spliceosome
Child terms with annotated genes: RNA processing > pre-mRNA splicing > U2-type-intron-specific major spliceosome > U2 small nuclear ribonucleoprotein particle (snRNP) > protein factor (U2A) (1); RNA processing > pre-mRNA splicing > U2-type-intron-specific major spliceosome > U2 small nuclear ribonucleoprotein particle (snRNP) > snRNP-associated protein (SR140) (1); RNA processing > pre-mRNA splicing > U2-type-intron-specific major spliceosome > U2 small nuclear ribonucleoprotein particle (snRNP) > U2AF pre-RNA splicing auxiliary factor heterodimer (3); RNA processing > pre-mRNA splicing > U2-type-intron-specific major spliceosome > U2 small nuclear ribonucleoprotein particle (snRNP) > protein factor (U2B) (1); RNA processing > pre-mRNA splicing > U2-type-intron-specific major spliceosome > U2 small nuclear ribonucleoprotein particle (snRNP) > splicing factor 3A complex (3); RNA processing > pre-mRNA splicing > U2-type-intron-specific major spliceosome > U2 small nuclear ribonucleoprotein particle (snRNP) > splicing factor 3B complex (6); RNA processing > pre-mRNA splicing > U2-type-intron-specific major spliceosome > U2 small nuclear ribonucleoprotein particle (snRNP) > pre-mRNA splicing factor (PHF5) (1); RNA processing > pre-mRNA splicing > U2-type-intron-specific major spliceosome > U2 small nuclear ribonucleoprotein particle (snRNP) > pre-mRNA splicing factor (SPF30) (1); RNA processing > pre-mRNA splicing > U2-type-intron-specific major spliceosome > U2 small nuclear ribonucleoprotein particle (snRNP) > pre-mRNA splicing factor (SPF31) (1); RNA processing > pre-mRNA splicing > U2-type-intron-specific major spliceosome > U2 small nuclear ribonucleoprotein particle (snRNP) > pre-mRNA splicing factor (SFPS/DRT111) (1); RNA processing > pre-mRNA splicing > U2-type-intron-specific major spliceosome > U2 small nuclear ribonucleoprotein particle (snRNP) > pre-mRNA splicing factor (SF1) (3)
